Pathway: Oxidative phosphorylation - Limosilactobacillus vaginalis
KEGG pathway lva00190
Organism: Limosilactobacillus vaginalis (Prokaryotes > Bacteria > Bacilli > Limosilactobacillus)
Derived from the reference map by orthology, which does not show that the pathway is active here.
Class: Metabolism > Energy metabolism

Genes
LV515_02480: NAD(P)/FAD-dependent oxidoreductase [K03885; EC 1.6.5.9]
LV515_02460: cytochrome ubiquinol oxidase subunit I [K00425; EC 7.1.1.7]
cydB (LV515_02465): cytochrome d ubiquinol oxidase subunit II [K00426; EC 7.1.1.7]
LV515_02285: F0F1 ATP synthase subunit alpha [K02111; EC 7.1.2.2, 7.2.2.1]
atpD (LV515_02295): F0F1 ATP synthase subunit beta [K02112; EC 7.1.2.2, 7.2.2.1]
LV515_02290: F0F1 ATP synthase subunit gamma [K02115]
LV515_02280: F0F1 ATP synthase subunit delta [K02113]
LV515_02300: F0F1 ATP synthase subunit epsilon [K02114]
atpB (LV515_02265): F0F1 ATP synthase subunit A [K02108]
atpF (LV515_02275): F0F1 ATP synthase subunit B [K02109]
atpE (LV515_02270): F0F1 ATP synthase subunit C [K02110]
LV515_04070: manganese-dependent inorganic pyrophosphatase [K15986; EC 3.6.1.1]

Modules complete in this genome
F-type ATPase, prokaryotes and chloroplasts (M00157)
